One subsystem of Gut microbiome atlas model msp_1236, a genome-scale metabolic model of unclassified Lachnoclostridium (metagenomic species pangenome msp_1236): 3 reactions.
The model file names no subsystems; reactions are grouped by the subsystem or pathway that their identifiers have in BiGG, VMH, KEGG or MetaCyc, so a group may be only a fragment of its pathway.

1. 3-Methylcatechol:oxygen 2,3-oxidoreductase(decyclizing), EC 1.13.11.2
   O2 + 3-Methylcatechol → H+ + 2-Hydroxy-6-oxo-hept-2,4-dienoate  (cytosol)

2. 4-Methylcatechol:oxygen 2,3-oxidoreductase(decyclizing), EC 1.13.11.2
   O2 + 4-Methylcatechol → H+ + 2-Hydroxy-5-methyl-cis,cis-muconic semialdehyde  (cytosol)

3. 2-Hydroxy-5-methyl-cis,cis-muconic-semialdehyde formylhydrolase, EC 3.7.1.9
   H2O + 2-Hydroxy-5-methyl-cis,cis-muconic semialdehyde → Formate + H+ + 2-Hydroxy-cis-hex-2,4-dienoate  (cytosol)

Subsystem: Xylene degradation